AGORA2 Eggerthella lenta 326I6NA: Transport, extracellular (part 1 of 2)
Organism: Eggerthella lenta 326I6NA
109 reactions and 134 genes.

- 2-Oxobutanoate [extracellular space] + H+ [extracellular space] ⇌ 2-Oxobutanoate [cytosol] + H+ [cytosol]. 2-Oxobutanoate transport via proton symport, reversible, no gene assigned.
- Acetate [extracellular space] ⇌ Acetate [cytosol]. acetate transporter, no gene assigned.
- Adenosine [extracellular space] + H+ [extracellular space] ⇌ Adenosine [cytosol] + H+ [cytosol]. Adenosine Transport Cnt3, no gene assigned. MetaNetX MNXR491.
- Adenosylcobalamin [extracellular space] + ATP [cytosol] + H2O [cytosol] → Adenosylcobalamin [cytosol] + ADP [cytosol] + H+ [cytosol] + phosphate [cytosol]. Adenosylcobalamin transport via ABC system, encoded by (Eggerthella_lenta_326I6NA.CDS.2928 or Eggerthella_lenta_326I6NA.CDS.2928_CDS) and unknown genes. MetaNetX MNXR79875.
- L-alanyl-L-aspartate [extracellular space] + ATP [cytosol] + H2O [cytosol] → ADP [cytosol] + L-alanyl-L-aspartate [cytosol] + H+ [cytosol] + phosphate [cytosol]. L-alanyl-L-aspartate transport via ABC system, encoded by (Eggerthella_lenta_326I6NA.CDS.1895 or Eggerthella_lenta_326I6NA.CDS.2107 or Eggerthella_lenta_326I6NA.CDS.1895_CDS or Eggerthella_lenta_326I6NA.CDS.2107_CDS) or (Eggerthella_lenta_326I6NA.CDS.2105_CDS or Eggerthella_lenta_326I6NA.CDS.2105) or (Eggerthella_lenta_326I6NA.CDS.2106_CDS or Eggerthella_lenta_326I6NA.CDS.2106) or (Eggerthella_lenta_326I6NA.CDS.2817_CDS or Eggerthella_lenta_326I6NA.CDS.2817) or (Eggerthella_lenta_326I6NA.CDS.2103 or Eggerthella_lenta_326I6NA.CDS.2103_CDS). MetaNetX MNXR66728.
- L-alanyl-L-glutamine [extracellular space] + ATP [cytosol] + H2O [cytosol] → ADP [cytosol] + L-alanyl-L-glutamine [cytosol] + H+ [cytosol] + phosphate [cytosol]. L-alanyl-L-glutamine transport via ABC system, encoded by (Eggerthella_lenta_326I6NA.CDS.2107_CDS or Eggerthella_lenta_326I6NA.CDS.2107 or Eggerthella_lenta_326I6NA.CDS.1895_CDS or Eggerthella_lenta_326I6NA.CDS.1895) or (Eggerthella_lenta_326I6NA.CDS.2105_CDS or Eggerthella_lenta_326I6NA.CDS.2105) or (Eggerthella_lenta_326I6NA.CDS.2106 or Eggerthella_lenta_326I6NA.CDS.2106_CDS) or (Eggerthella_lenta_326I6NA.CDS.2817_CDS or Eggerthella_lenta_326I6NA.CDS.2817) or (Eggerthella_lenta_326I6NA.CDS.2103 or Eggerthella_lenta_326I6NA.CDS.2103_CDS). MetaNetX MNXR66733.
- L-alanyl-L-glutamate [extracellular space] + ATP [cytosol] + H2O [cytosol] → ADP [cytosol] + L-alanyl-L-glutamate [cytosol] + H+ [cytosol] + phosphate [cytosol]. L-alanyl-L-glutamate transport via ABC system, encoded by (Eggerthella_lenta_326I6NA.CDS.2107_CDS or Eggerthella_lenta_326I6NA.CDS.2107 or Eggerthella_lenta_326I6NA.CDS.1895_CDS or Eggerthella_lenta_326I6NA.CDS.1895) or (Eggerthella_lenta_326I6NA.CDS.2105_CDS or Eggerthella_lenta_326I6NA.CDS.2105) or (Eggerthella_lenta_326I6NA.CDS.2106 or Eggerthella_lenta_326I6NA.CDS.2106_CDS) or (Eggerthella_lenta_326I6NA.CDS.2817_CDS or Eggerthella_lenta_326I6NA.CDS.2817) or (Eggerthella_lenta_326I6NA.CDS.2103_CDS or Eggerthella_lenta_326I6NA.CDS.2103). MetaNetX MNXR27782.
- L-alanylglycine [extracellular space] + ATP [cytosol] + H2O [cytosol] → ADP [cytosol] + L-alanylglycine [cytosol] + H+ [cytosol] + phosphate [cytosol]. L-alanylglycine transport via ABC system, encoded by (Eggerthella_lenta_326I6NA.CDS.1895 or Eggerthella_lenta_326I6NA.CDS.1895_CDS or Eggerthella_lenta_326I6NA.CDS.2107 or Eggerthella_lenta_326I6NA.CDS.2107_CDS) or (Eggerthella_lenta_326I6NA.CDS.2105_CDS or Eggerthella_lenta_326I6NA.CDS.2105) or (Eggerthella_lenta_326I6NA.CDS.2106 or Eggerthella_lenta_326I6NA.CDS.2106_CDS) or (Eggerthella_lenta_326I6NA.CDS.2817 or Eggerthella_lenta_326I6NA.CDS.2817_CDS) or (Eggerthella_lenta_326I6NA.CDS.2103_CDS or Eggerthella_lenta_326I6NA.CDS.2103). MetaNetX MNXR66734.
- L-alanyl-L-histidine [extracellular space] + ATP [cytosol] + H2O [cytosol] → ADP [cytosol] + L-alanyl-L-histidine [cytosol] + H+ [cytosol] + phosphate [cytosol]. L-alanyl-L-histidine transport via ABC system, encoded by (Eggerthella_lenta_326I6NA.CDS.1895_CDS or Eggerthella_lenta_326I6NA.CDS.2107 or Eggerthella_lenta_326I6NA.CDS.1895 or Eggerthella_lenta_326I6NA.CDS.2107_CDS) or (Eggerthella_lenta_326I6NA.CDS.2105_CDS or Eggerthella_lenta_326I6NA.CDS.2105) or (Eggerthella_lenta_326I6NA.CDS.2106_CDS or Eggerthella_lenta_326I6NA.CDS.2106) or (Eggerthella_lenta_326I6NA.CDS.2817_CDS or Eggerthella_lenta_326I6NA.CDS.2817) or (Eggerthella_lenta_326I6NA.CDS.2103 or Eggerthella_lenta_326I6NA.CDS.2103_CDS). MetaNetX MNXR66735.
- L-alanyl-L-leucine [extracellular space] + ATP [cytosol] + H2O [cytosol] → ADP [cytosol] + L-alanyl-L-leucine [cytosol] + H+ [cytosol] + phosphate [cytosol]. L-alanyl-L-leucine transport via ABC system, encoded by (Eggerthella_lenta_326I6NA.CDS.1895_CDS or Eggerthella_lenta_326I6NA.CDS.2107 or Eggerthella_lenta_326I6NA.CDS.1895 or Eggerthella_lenta_326I6NA.CDS.2107_CDS) or (Eggerthella_lenta_326I6NA.CDS.2105 or Eggerthella_lenta_326I6NA.CDS.2105_CDS) or (Eggerthella_lenta_326I6NA.CDS.2106 or Eggerthella_lenta_326I6NA.CDS.2106_CDS) or (Eggerthella_lenta_326I6NA.CDS.2817 or Eggerthella_lenta_326I6NA.CDS.2817_CDS) or (Eggerthella_lenta_326I6NA.CDS.2103_CDS or Eggerthella_lenta_326I6NA.CDS.2103). MetaNetX MNXR66736.
- L-alanyl-L-threonine [extracellular space] + ATP [cytosol] + H2O [cytosol] → ADP [cytosol] + L-alanyl-L-threonine [cytosol] + H+ [cytosol] + phosphate [cytosol]. L-alanyl-L-threonine transport via ABC system, encoded by (Eggerthella_lenta_326I6NA.CDS.1895 or Eggerthella_lenta_326I6NA.CDS.1895_CDS or Eggerthella_lenta_326I6NA.CDS.2107 or Eggerthella_lenta_326I6NA.CDS.2107_CDS) or (Eggerthella_lenta_326I6NA.CDS.2105_CDS or Eggerthella_lenta_326I6NA.CDS.2105) or (Eggerthella_lenta_326I6NA.CDS.2106 or Eggerthella_lenta_326I6NA.CDS.2106_CDS) or (Eggerthella_lenta_326I6NA.CDS.2817 or Eggerthella_lenta_326I6NA.CDS.2817_CDS) or (Eggerthella_lenta_326I6NA.CDS.2103_CDS or Eggerthella_lenta_326I6NA.CDS.2103). MetaNetX MNXR79909.
- L-alanine [extracellular space] + H+ [extracellular space] ⇌ L-alanine [cytosol] + H+ [cytosol]. L-Alanine Reversible Transport via Proton Symport, no gene assigned. MetaNetX MNXR95704.
- Allantoin [extracellular space] + H+ [extracellular space] ⇌ Allantoin [cytosol] + H+ [cytosol]. Allatoin transport in via proton symport, encoded by Eggerthella_lenta_326I6NA.CDS.2568 or Eggerthella_lenta_326I6NA.CDS.1554_CDS or Eggerthella_lenta_326I6NA.CDS.1554 or Eggerthella_lenta_326I6NA.CDS.2568_CDS. MetaNetX MNXR81660.
- L-arginine [extracellular space] + H+ [extracellular space] → L-arginine [cytosol] + H+ [cytosol]. L arginine transport in via proton symport, no gene assigned. MetaNetX MNXR786.
- L-arginine [extracellular space] + Ornithine [cytosol] ⇌ L-arginine [cytosol] + Ornithine [extracellular space]. Y+Lat2 Utilized Transport, encoded by Eggerthella_lenta_326I6NA.CDS.1045_CDS or Eggerthella_lenta_326I6NA.CDS.239_CDS or Eggerthella_lenta_326I6NA.CDS.1045 or Eggerthella_lenta_326I6NA.CDS.904_CDS or Eggerthella_lenta_326I6NA.CDS.511 or Eggerthella_lenta_326I6NA.CDS.3212 or Eggerthella_lenta_326I6NA.CDS.904 or Eggerthella_lenta_326I6NA.CDS.239 or Eggerthella_lenta_326I6NA.CDS.699_CDS or Eggerthella_lenta_326I6NA.CDS.699 or Eggerthella_lenta_326I6NA.CDS.511_CDS or Eggerthella_lenta_326I6NA.CDS.968 or Eggerthella_lenta_326I6NA.CDS.3212_CDS or Eggerthella_lenta_326I6NA.CDS.363_CDS or Eggerthella_lenta_326I6NA.CDS.363 or Eggerthella_lenta_326I6NA.CDS.968_CDS. MetaNetX MNXR30738.
- L-asparagine [extracellular space] + H+ [extracellular space] ⇌ L-asparagine [cytosol] + H+ [cytosol]. L-asparagine reversible transport via proton symport, no gene assigned. MetaNetX MNXR849.
- arsenite [extracellular space] ⇌ arsenite [cytosol]. arsenite transport via diffusion, encoded by Eggerthella_lenta_326I6NA.CDS.1004 or Eggerthella_lenta_326I6NA.CDS.1004_CDS. MetaNetX MNXR854.
- arsenate [extracellular space] ⇌ arsenate [cytosol]. Arsenate transport via permease, encoded by Eggerthella_lenta_326I6NA.CDS.1004_CDS or Eggerthella_lenta_326I6NA.CDS.1004. MetaNetX MNXR66725.
- ATP [cytosol] + Biotin [extracellular space] + H2O [cytosol] → ADP [cytosol] + Biotin [cytosol] + H+ [cytosol] + phosphate [cytosol]. Biotin transport via ABC system, encoded by Eggerthella_lenta_326I6NA.CDS.870_CDS or Eggerthella_lenta_326I6NA.CDS.870. MetaNetX MNXR27598.
- Benzamide [extracellular space] + H+ [extracellular space] ⇌ Benzamide [cytosol] + H+ [cytosol]. Benzamide transport via proton symport, no gene assigned.
- benzoate [cytosol] → benzoate [extracellular space]. beta-glucuronidase reaction product export Benzoate, no gene assigned.
- calcium(2+) [extracellular space] + H+ [cytosol] → calcium(2+) [cytosol] + H+ [extracellular space]. Calcium transport via proton antiport, irreversible, no gene assigned. MetaNetX MNXR1036.
- ATP [cytosol] + Cob(I)alamin [extracellular space] + H2O [cytosol] → ADP [cytosol] + Cob(I)alamin [cytosol] + H+ [cytosol] + phosphate [cytosol]. Cob(1)alamin transport via ABC system (EC 3.6.3.33), encoded by unknown genes and (Eggerthella_lenta_326I6NA.CDS.2928_CDS or Eggerthella_lenta_326I6NA.CDS.2928). MetaNetX MNXR81871.
- ATP [cytosol] + Cob(II)alamin [extracellular space] + H2O [cytosol] → ADP [cytosol] + Cob(II)alamin [cytosol] + H+ [cytosol] + phosphate [cytosol]. Cob(II)alamin transport via ABC system, encoded by (Eggerthella_lenta_326I6NA.CDS.2928_CDS or Eggerthella_lenta_326I6NA.CDS.2928) and unknown genes. MetaNetX MNXR79901.
- ATP [cytosol] + Cadmium [cytosol] + H2O [cytosol] → ADP [cytosol] + Cadmium [extracellular space] + H+ [cytosol] + phosphate [cytosol]. cadmium transport out via ABC system (EC 3.6.3.3, 3.6.3.46), encoded by Eggerthella_lenta_326I6NA.CDS.222_CDS or Eggerthella_lenta_326I6NA.CDS.222 or Eggerthella_lenta_326I6NA.CDS.213 or Eggerthella_lenta_326I6NA.CDS.213_CDS or Eggerthella_lenta_326I6NA.CDS.2517 or Eggerthella_lenta_326I6NA.CDS.2951 or Eggerthella_lenta_326I6NA.CDS.2951_CDS or Eggerthella_lenta_326I6NA.CDS.2517_CDS. MetaNetX MNXR19981.
- ATP [cytosol] + L-cysteinylglycine [extracellular space] + H2O [cytosol] → ADP [cytosol] + L-cysteinylglycine [cytosol] + H+ [cytosol] + phosphate [cytosol]. L-cysteinylglycine transport via ABC system, encoded by (Eggerthella_lenta_326I6NA.CDS.1895 or Eggerthella_lenta_326I6NA.CDS.2107 or Eggerthella_lenta_326I6NA.CDS.1895_CDS or Eggerthella_lenta_326I6NA.CDS.2107_CDS) or (Eggerthella_lenta_326I6NA.CDS.2105 or Eggerthella_lenta_326I6NA.CDS.2105_CDS) or (Eggerthella_lenta_326I6NA.CDS.2106_CDS or Eggerthella_lenta_326I6NA.CDS.2106) or (Eggerthella_lenta_326I6NA.CDS.2817_CDS or Eggerthella_lenta_326I6NA.CDS.2817) or (Eggerthella_lenta_326I6NA.CDS.2103_CDS or Eggerthella_lenta_326I6NA.CDS.2103). MetaNetX MNXR1130.
- ATP [cytosol] + Choline [extracellular space] + H2O [cytosol] → ADP [cytosol] + Choline [cytosol] + H+ [cytosol] + phosphate [cytosol]. choline transport via ABC system, encoded by unknown gene and (Eggerthella_lenta_326I6NA.CDS.1767_CDS or Eggerthella_lenta_326I6NA.CDS.1767) and unknown genes. MetaNetX MNXR1145.
- ATP [cytosol] + Choline sulfate [extracellular space] + H2O [cytosol] → ADP [cytosol] + Choline sulfate [cytosol] + H+ [cytosol] + phosphate [cytosol]. Choline ABC transport, encoded by unknown gene and (Eggerthella_lenta_326I6NA.CDS.1767_CDS or Eggerthella_lenta_326I6NA.CDS.1767) and unknown genes. MetaNetX MNXR1157.
- CO2 [extracellular space] ⇌ CO2 [cytosol]. CO2 Transporter via Diffusion, no gene assigned. MetaNetX MNXR96810.
- Co2+ [cytosol] ⇌ Co2+ [extracellular space]. cobalt transport in/out via permease (no H+), encoded by Eggerthella_lenta_326I6NA.CDS.1126 or Eggerthella_lenta_326I6NA.CDS.1126_CDS. MetaNetX MNXR82021.
- ATP [cytosol] + L-Carnitine [extracellular space] + H2O [cytosol] → ADP [cytosol] + L-Carnitine [cytosol] + H+ [cytosol] + phosphate [cytosol]. L-carnitine transport via ABC system, encoded by unknown genes and (Eggerthella_lenta_326I6NA.CDS.1767 or Eggerthella_lenta_326I6NA.CDS.1767_CDS). MetaNetX MNXR93923.
- cytosine [extracellular space] + H+ [extracellular space] → cytosine [cytosol] + H+ [cytosol]. cytosine transport in via proton symport, encoded by Eggerthella_lenta_326I6NA.CDS.2568 or Eggerthella_lenta_326I6NA.CDS.2568_CDS or Eggerthella_lenta_326I6NA.CDS.1554 or Eggerthella_lenta_326I6NA.CDS.1554_CDS.
- meso-2,6-Diaminoheptanedioate [extracellular space] + ATP [cytosol] + H2O [cytosol] → meso-2,6-Diaminoheptanedioate [cytosol] + ADP [cytosol] + H+ [cytosol] + phosphate [cytosol]. M-diaminopimelic acid ABC transport, no gene assigned. MetaNetX MNXR1433.
- Digitoxin [extracellular space] + H+ [extracellular space] ⇌ Digitoxin [cytosol] + H+ [cytosol]. Digitoxin transport in via proton symport reversible, no gene assigned.
- Digoxin [extracellular space] + H+ [extracellular space] ⇌ Digoxin [cytosol] + H+ [cytosol]. Digoxin transport in via proton symport reversible, no gene assigned.
- 20,22-Dihydrodigitoxin [extracellular space] + H+ [extracellular space] ⇌ 20,22-Dihydrodigitoxin [cytosol] + H+ [cytosol]. 20,22-Dihydrodigitoxin transport in via proton symport reversible, no gene assigned.
- Dihydrodigoxin [extracellular space] + H+ [extracellular space] ⇌ Dihydrodigoxin [cytosol] + H+ [cytosol]. Dihydrodigoxin transport in via proton symport reversible, no gene assigned.
- Dopamine [extracellular space] + H+ [extracellular space] ⇌ Dopamine [cytosol] + H+ [cytosol]. Dopa Transport by Ent4, no gene assigned.
- ATP [cytosol] + Fe2+ [extracellular space] + H2O [cytosol] → ADP [cytosol] + Fe2+ [cytosol] + H+ [cytosol] + phosphate [cytosol]. iron (II) transport via ABC system, encoded by Eggerthella_lenta_326I6NA.CDS.2866_CDS or Eggerthella_lenta_326I6NA.CDS.2240_CDS or Eggerthella_lenta_326I6NA.CDS.1242_CDS or Eggerthella_lenta_326I6NA.CDS.1242 or Eggerthella_lenta_326I6NA.CDS.2240 or Eggerthella_lenta_326I6NA.CDS.2866. MetaNetX MNXR2211.
- ATP [cytosol] + Fe3+ [extracellular space] + H2O [cytosol] → ADP [cytosol] + Fe3+ [cytosol] + H+ [cytosol] + phosphate [cytosol]. iron (III) transport via ABC system (EC 3.6.3.30), no gene assigned. MetaNetX MNXR2227.
- Folate [extracellular space] + H+ [extracellular space] ⇌ Folate [cytosol] + H+ [cytosol]. Folate Transport via Proton Symport, no gene assigned. MetaNetX MNXR99612.
- Formate [extracellular space] + H+ [extracellular space] ⇌ Formate [cytosol] + H+ [cytosol]. formate transport in via proton symport, encoded by Eggerthella_lenta_326I6NA.CDS.1636_CDS or Eggerthella_lenta_326I6NA.CDS.1636. MetaNetX MNXR2278.
- Fumarate [extracellular space] + H+ [extracellular space] → Fumarate [cytosol] + H+ [cytosol]. fumarate irreversible transport via symport, no gene assigned.
- ATP [cytosol] + L-glutamine [extracellular space] + H2O [cytosol] → ADP [cytosol] + L-glutamine [cytosol] + H+ [cytosol] + phosphate [cytosol]. L-glutamine transport via ABC system (EC 3.6.3.21), encoded by unknown genes and (Eggerthella_lenta_326I6NA.CDS.2554_CDS or Eggerthella_lenta_326I6NA.CDS.2554). MetaNetX MNXR2704.
- 4-Aminobutanoate [cytosol] + L-glutamate [extracellular space] ⇌ 4-Aminobutanoate [extracellular space] + L-glutamate [cytosol]. 4-aminobutyrate/glutamate antiport, encoded by Eggerthella_lenta_326I6NA.CDS.3203_CDS or Eggerthella_lenta_326I6NA.CDS.3203. MetaNetX MNXR31598.
- ATP [cytosol] + Glycyl-L-asparagine [extracellular space] + H2O [cytosol] → ADP [cytosol] + Glycyl-L-asparagine [cytosol] + H+ [cytosol] + phosphate [cytosol]. Glycyl-L-asparagine transport via ABC system, encoded by (Eggerthella_lenta_326I6NA.CDS.1895 or Eggerthella_lenta_326I6NA.CDS.1895_CDS or Eggerthella_lenta_326I6NA.CDS.2107 or Eggerthella_lenta_326I6NA.CDS.2107_CDS) or (Eggerthella_lenta_326I6NA.CDS.2105 or Eggerthella_lenta_326I6NA.CDS.2105_CDS) or (Eggerthella_lenta_326I6NA.CDS.2106 or Eggerthella_lenta_326I6NA.CDS.2106_CDS) or (Eggerthella_lenta_326I6NA.CDS.2817_CDS or Eggerthella_lenta_326I6NA.CDS.2817) or (Eggerthella_lenta_326I6NA.CDS.2103_CDS or Eggerthella_lenta_326I6NA.CDS.2103). MetaNetX MNXR66738.
- ATP [cytosol] + Glycyl-L-aspartate [extracellular space] + H2O [cytosol] → ADP [cytosol] + Glycyl-L-aspartate [cytosol] + H+ [cytosol] + phosphate [cytosol]. Glycyl-L-aspartate transport via ABC system, encoded by (Eggerthella_lenta_326I6NA.CDS.2107_CDS or Eggerthella_lenta_326I6NA.CDS.2107 or Eggerthella_lenta_326I6NA.CDS.1895_CDS or Eggerthella_lenta_326I6NA.CDS.1895) or (Eggerthella_lenta_326I6NA.CDS.2105_CDS or Eggerthella_lenta_326I6NA.CDS.2105) or (Eggerthella_lenta_326I6NA.CDS.2106 or Eggerthella_lenta_326I6NA.CDS.2106_CDS) or (Eggerthella_lenta_326I6NA.CDS.2817_CDS or Eggerthella_lenta_326I6NA.CDS.2817) or (Eggerthella_lenta_326I6NA.CDS.2103_CDS or Eggerthella_lenta_326I6NA.CDS.2103). MetaNetX MNXR66732.
- ATP [cytosol] + Glycerol 3-phosphate [extracellular space] + H2O [cytosol] → ADP [cytosol] + Glycerol 3-phosphate [cytosol] + H+ [cytosol] + phosphate [cytosol]. sn-Glycerol 3-phosphate transport via ABC system (EC 3.6.3.20), encoded by Eggerthella_lenta_326I6NA.CDS.3345_CDS or Eggerthella_lenta_326I6NA.CDS.3237_CDS or Eggerthella_lenta_326I6NA.CDS.3237 or Eggerthella_lenta_326I6NA.CDS.3345. MetaNetX MNXR2750.
- ATP [cytosol] + Gly-Cys [extracellular space] + H2O [cytosol] → ADP [cytosol] + Gly-Cys [cytosol] + H+ [cytosol] + phosphate [cytosol]. Gly-Cys ABC transporter, encoded by (Eggerthella_lenta_326I6NA.CDS.1895 or Eggerthella_lenta_326I6NA.CDS.1895_CDS or Eggerthella_lenta_326I6NA.CDS.2107 or Eggerthella_lenta_326I6NA.CDS.2107_CDS) or (Eggerthella_lenta_326I6NA.CDS.2105 or Eggerthella_lenta_326I6NA.CDS.2105_CDS) or (Eggerthella_lenta_326I6NA.CDS.2106_CDS or Eggerthella_lenta_326I6NA.CDS.2106) or (Eggerthella_lenta_326I6NA.CDS.2817 or Eggerthella_lenta_326I6NA.CDS.2817_CDS) or (Eggerthella_lenta_326I6NA.CDS.2103_CDS or Eggerthella_lenta_326I6NA.CDS.2103). MetaNetX MNXR29608.
- ATP [cytosol] + Glycyl-L-glutamine [extracellular space] + H2O [cytosol] → ADP [cytosol] + Glycyl-L-glutamine [cytosol] + H+ [cytosol] + phosphate [cytosol]. Glycyl-L-glutamine transport via ABC system, encoded by (Eggerthella_lenta_326I6NA.CDS.2107_CDS or Eggerthella_lenta_326I6NA.CDS.1895_CDS or Eggerthella_lenta_326I6NA.CDS.2107 or Eggerthella_lenta_326I6NA.CDS.1895) or (Eggerthella_lenta_326I6NA.CDS.2105_CDS or Eggerthella_lenta_326I6NA.CDS.2105) or (Eggerthella_lenta_326I6NA.CDS.2106_CDS or Eggerthella_lenta_326I6NA.CDS.2106) or (Eggerthella_lenta_326I6NA.CDS.2817_CDS or Eggerthella_lenta_326I6NA.CDS.2817) or (Eggerthella_lenta_326I6NA.CDS.2103 or Eggerthella_lenta_326I6NA.CDS.2103_CDS). MetaNetX MNXR66739.
- ATP [cytosol] + Glycyl-L-glutamate [extracellular space] + H2O [cytosol] → ADP [cytosol] + Glycyl-L-glutamate [cytosol] + H+ [cytosol] + phosphate [cytosol]. Glycyl-L-glutamate transport via ABC system, encoded by (Eggerthella_lenta_326I6NA.CDS.1895 or Eggerthella_lenta_326I6NA.CDS.2107 or Eggerthella_lenta_326I6NA.CDS.1895_CDS or Eggerthella_lenta_326I6NA.CDS.2107_CDS) or (Eggerthella_lenta_326I6NA.CDS.2105 or Eggerthella_lenta_326I6NA.CDS.2105_CDS) or (Eggerthella_lenta_326I6NA.CDS.2106 or Eggerthella_lenta_326I6NA.CDS.2106_CDS) or (Eggerthella_lenta_326I6NA.CDS.2817 or Eggerthella_lenta_326I6NA.CDS.2817_CDS) or (Eggerthella_lenta_326I6NA.CDS.2103_CDS or Eggerthella_lenta_326I6NA.CDS.2103). MetaNetX MNXR66729.